MapMan bin: Cell wall organisation > hemicellulose
Species: Eucalyptus grandis
Database: MapMan bin assignment (PLAZA 5.0)
Identifier: 21.2
Parent bin: Cell wall organisation
Child terms with annotated genes: Cell wall organisation > hemicellulose > xyloglucan (29); Cell wall organisation > hemicellulose > xylan (42); Cell wall organisation > hemicellulose > heteromannan (24); Cell wall organisation > hemicellulose > arabinogalactan (15)

Cell wall organisation > hemicellulose > xyloglucan (29):
- Eucgr.B03274
- Eucgr.I00108
- LOC104415847 (uncharacterized LOC104415847)
- LOC104418685 (alpha-L-fucosidase 2)
- LOC104418686 (alpha-L-fucosidase 2)
- LOC104419289 (xyloglucan glycosyltransferase 4)
- LOC104419982 (galactoside 2-alpha-L-fucosyltransferase)
- LOC104420043 (probable xyloglucan 6-xylosyltransferase 5)
- LOC104420488 (alpha-L-fucosidase 2)
- LOC104421223 (xyloglucan endotransglucosylase/hydrolase protein 31)
- LOC104426188 (xyloglucan 6-xylosyltransferase 2)
- LOC104433435 (galactoside 2-alpha-L-fucosyltransferase)
- LOC104433490 (GDSL esterase/lipase At3g26430)
- LOC104433491 (GDSL esterase/lipase At3g26430)
- LOC104433492 (GDSL esterase/lipase At3g26430)
- LOC104433493 (GDSL esterase/lipase At3g26430)
- LOC104433556 (protein ALTERED XYLOGLUCAN 4)
- LOC104433558 (protein ALTERED XYLOGLUCAN 4)
- LOC104434058 (xyloglucan endotransglucosylase/hydrolase protein 31)
- LOC104435617 (GDSL esterase/lipase At3g26430)
- LOC104436900 (xyloglucan galactosyltransferase KATAMARI1)
- LOC104437181 (probable xyloglucan glycosyltransferase 5)
- LOC104439389 (probable xyloglucan endotransglucosylase/hydrolase protein 32)
- LOC104441755 (probable xyloglucan galactosyltransferase GT20)
- LOC104447802 (probable xyloglucan glycosyltransferase 12)
- LOC104449234 (probable xyloglucan glycosyltransferase 12)
- LOC104449467 (xyloglucan galactosyltransferase XLT2)
- LOC104450676 (probable xyloglucan glycosyltransferase 5)
- LOC104453802 (alpha-xylosidase 1)

Cell wall organisation > hemicellulose > xylan (42):
Eucgr.F00109, Eucgr.F01531, Eucgr.L03073, LOC104415874, LOC104416309, LOC104418533, LOC104419313, LOC104421039, LOC104421040, LOC104421065, LOC104421716, LOC104425757, LOC104426028, LOC104426357, LOC104426358, LOC104426370, LOC104426539, LOC104426698, LOC104427839, LOC104427840, LOC104429697, LOC104432938, LOC104433306, LOC104434093, LOC104435787,
LOC104436242, LOC104440819, LOC104447810, LOC104447899, LOC104448057, LOC104448520, LOC104449209, LOC104449224, LOC104449625, LOC104449810, LOC104450877, LOC104453563, LOC104454423, LOC104457032, LOC104457073, LOC104457216, LOC104457357

Cell wall organisation > hemicellulose > heteromannan (24):
- Eucgr.C00086
- Eucgr.F02942
- LOC104415930 (cellulose synthase-like protein D4)
- LOC104418433 (putative glycosyltransferase 7)
- LOC104419716 (mannan endo-1,4-beta-mannosidase 7)
- LOC104421257 (glucomannan 4-beta-mannosyltransferase 2)
- LOC104423261 (protein MANNAN SYNTHESIS-RELATED 2)
- LOC104424277 (cellulose synthase-like protein D3)
- LOC104424609 (mannan endo-1,4-beta-mannosidase 7)
- LOC104424923 (mannan endo-1,4-beta-mannosidase 2)
- LOC104427075 (mannan endo-1,4-beta-mannosidase 4)
- LOC104427077 (mannan endo-1,4-beta-mannosidase 4)
- LOC104432699 (mannan endo-1,4-beta-mannosidase 6)
- LOC104438577 (glucomannan 4-beta-mannosyltransferase 9)
- LOC104440753 (mannan endo-1,4-beta-mannosidase 2)
- LOC104441639 (protein trichome birefringence-like 23)
- LOC104442048 (cellulose synthase-like protein D3)
- LOC104443378 (protein trichome birefringence-like 25)
- LOC104443501 (cellulose synthase-like protein D2)
- LOC104445648 (mannan endo-1,4-beta-mannosidase 6)
- LOC104449005 (mannan endo-1,4-beta-mannosidase 7)
- LOC104452009 (mannan endo-1,4-beta-mannosidase 5)
- LOC104454116 (glucomannan 4-beta-mannosyltransferase 9)
- LOC104456046 (cellulose synthase-like protein D1)

Cell wall organisation > hemicellulose > arabinogalactan (15):
- LOC104433994 (beta-1,6-galactosyltransferase GALT29A)
- LOC104422561 (beta-glucuronosyltransferase GlcAT14B)
- LOC104450460 (beta-1,3-galactosyltransferase 7)
- LOC104435346 (probable beta-1,3-galactosyltransferase 2)
- LOC104437848 (probable beta-1,3-galactosyltransferase 12)
- LOC104450086 (probable beta-1,3-galactosyltransferase 14)
- LOC104433502 (beta-arabinofuranosyltransferase RAY1)
- LOC104441593 (beta-1,6-galactosyltransferase GALT31A)
- LOC104448530 (probable beta-1,3-galactosyltransferase 14)
- LOC104449762 (beta-glucuronosyltransferase GlcAT14C)
- LOC104433993 (beta-1,6-galactosyltransferase GALT29A)
- LOC104418439 (uncharacterized LOC104418439)
- LOC104414023 (uncharacterized LOC104414023)
- LOC104452281 (probable beta-1,3-galactosyltransferase 8)
- LOC104450245 (probable beta-1,3-galactosyltransferase 2)
